A KEGG organism pathway
Organism: Paramacrobiotus metropolitanus (Eukaryotes > Animals > other Ecdysozoa > Tardigrades)
Derived from the reference map by orthology, which does not show that the pathway is active here.
Only part of this genome's gene assignments is listed here.

## Reaction sequence 1
Step 1: (Glc)3 (GlcNAc)2 (Man)9 (Asn)1 => (Glc)2 (GlcNAc)2 (Man)9 (Asn)1. H2O + G00009 <=> beta-D-Glucose + G00171 (R05979, EC 3.2.1.106). Catalysed by mannosyl-oligosaccharide glucosidase: 129593826.
Step 2: (Glc)2 (GlcNAc)2 (Man)9 (Asn)1 => (Glc)1 (GlcNAc)2 (Man)9 (Asn)1. H2O + G00171 <=> D-Glucose + G00010 (R05980, EC 3.2.1.207). Catalysed by mannosyl-oligosaccharide alpha-1,3-glucosidase: 129599924.
Step 3: (Glc)1 (GlcNAc)2 (Man)9 (Asn)1 => (GlcNAc)2 (Man)9 (Asn)1. H2O + G00010 <=> D-Glucose + G00011 (R05981, EC 3.2.1.207). Catalysed by mannosyl-oligosaccharide alpha-1,3-glucosidase: 129599924.
Step 4: (GlcNAc)2 (Man)9 (Asn)1 => (GlcNAc)2 (Man)8 (Asn)1. H2O + G00011 <=> D-Mannose + G10694 (R06722, EC 3.2.1.209). Catalysed by endoplasmic reticulum Man9GlcNAc2 1,2-alpha-mannosidase: 129588584.
Step 5: (GlcNAc)2 (Man)8 (Asn)1 => (GlcNAc)2 (Man)5 (Asn)1. G10694 + 3 H2O <=> G00012 + 3 D-Mannose (R12479, EC 3.2.1.113). Catalysed by mannosyl-oligosaccharide alpha-1,2-mannosidase: 129585890.

## Reaction sequence 2 (genes listed for only part of it)
Step 1: Dolichyl phosphate => N-Acetyl-D-glucosaminyldiphosphodolichol. UDP-N-acetyl-alpha-D-glucosamine + Dolichyl phosphate <=> UMP + N-Acetyl-D-glucosaminyldiphosphodolichol (R05969, EC 2.7.8.15). Catalysed by UDP-N-acetylglucosamine--dolichyl-phosphate N-acetylglucosaminephosphotransferase: 129594171.
Step 2: N-Acetyl-D-glucosaminyldiphosphodolichol => N,N'-Chitobiosyldiphosphodolichol. UDP-N-acetyl-D-glucosamine + N-Acetyl-D-glucosaminyldiphosphodolichol <=> UDP + N,N'-Chitobiosyldiphosphodolichol (R05970, EC 2.4.1.141). Catalysed by beta-1,4-N-acetylglucosaminyltransferase: 129589092; beta-1,4-N-acetylglucosaminyltransferase: 129581430.
Step 3: N,N'-Chitobiosyldiphosphodolichol => (GlcNAc)2 (Man)1 (PP-Dol)1. Reaction R05972.
Step 4: (GlcNAc)2 (Man)1 (PP-Dol)1 => (GlcNAc)2 (Man)2 (PP-Dol)1. GDP-D-mannose + G00003 <=> GDP + G00004 (R05973, EC 2.4.1.132). Catalysed by alpha-1,3/alpha-1,6-mannosyltransferase: 129589083.
Step 5: (GlcNAc)2 (Man)2 (PP-Dol)1 => (GlcNAc)2 (Man)3 (PP-Dol)1. GDP-D-mannose + G00004 <=> GDP + G00005 (R06238, EC 2.4.1.257). Catalysed by alpha-1,3/alpha-1,6-mannosyltransferase: 129589083.
Step 6: (GlcNAc)2 (Man)3 (PP-Dol)1 => (GlcNAc)2 (Man)4 (PP-Dol)1. G00005 + GDP-D-mannose <=> G10526 + GDP (R06127, EC 2.4.1.131). Catalysed by alpha-1,2-mannosyltransferase: 129581792.
Step 7: (GlcNAc)2 (Man)4 (PP-Dol)1 => (GlcNAc)2 (Man)5 (PP-Dol)1. G10526 + GDP-D-mannose <=> G00006 + GDP (R06128, EC 2.4.1.131). Catalysed by alpha-1,2-mannosyltransferase: 129581792.
Step 8: (GlcNAc)2 (Man)5 (PP-Dol)1 => (GlcNAc)2 (Man)6 (PP-Dol)1. Dolichyl phosphate D-mannose + G00006 <=> Dolichyl phosphate + G10595 (R06258, EC 2.4.1.258). Catalysed by alpha-1,3-mannosyltransferase: 129597096.
Step 9: (GlcNAc)2 (Man)6 (PP-Dol)1 => (GlcNAc)2 (Man)7 (PP-Dol)1. Dolichyl phosphate D-mannose + G10595 <=> Dolichyl phosphate + G10596 (R06259, EC 2.4.1.259). Catalysed by alpha-1,2-mannosyltransferase: 129582059.
Step 10: (GlcNAc)2 (Man)7 (PP-Dol)1 => (GlcNAc)2 (Man)8 (PP-Dol)1. Dolichyl phosphate D-mannose + G10596 <=> Dolichyl phosphate + G10597 (R06260, EC 2.4.1.260). Catalysed by alpha-1,6-mannosyltransferase: 129584957.
Step 11: (GlcNAc)2 (Man)8 (PP-Dol)1 => (GlcNAc)2 (Man)9 (PP-Dol)1. Dolichyl phosphate D-mannose + G10597 <=> Dolichyl phosphate + G00007 (R06261, EC 2.4.1.261). Catalysed by alpha-1,2-mannosyltransferase: 129582059.
Step 12: From the substrate of step 1: Dolichyl phosphate => Dolichyl beta-D-glucosyl phosphate. UDP-glucose + Dolichyl phosphate <=> UDP + Dolichyl beta-D-glucosyl phosphate (R01005, EC 2.4.1.117). Catalysed by dolichyl-phosphate beta-glucosyltransferase: 129590280.
Step 13: Dolichyl beta-D-glucosyl phosphate + (GlcNAc)2 (Man)9 (PP-Dol)1 => (Glc)1 (GlcNAc)2 (Man)9 (PP-Dol)1. Dolichyl D-glucosyl phosphate + G00007 <=> Dolichyl phosphate + G10598 (R06262, EC 2.4.1.267). Catalysed by alpha-1,3-glucosyltransferase: 129587051.
Step 14: (Glc)1 (GlcNAc)2 (Man)9 (PP-Dol)1 => (Glc)2 (GlcNAc)2 (Man)9 (PP-Dol)1. Dolichyl D-glucosyl phosphate + G10598 <=> Dolichyl phosphate + G10599 (R06263, EC 2.4.1.265). Catalysed by alpha-1,3-glucosyltransferase: 129584864.
Step 15: (Glc)2 (GlcNAc)2 (Man)9 (PP-Dol)1 => (Glc)3 (GlcNAc)2 (Man)9 (PP-Dol)1. Dolichyl D-glucosyl phosphate + G10599 <=> Dolichyl phosphate + G00008 (R06264, EC 2.4.1.256). Catalysed by alpha-1,2-glucosyltransferase: 129581145.

## Further reactions
(GlcNAc)4 (Man)3 (Asn)1 => (GlcNAc)5 (Man)3 (Asn)1. UDP-N-acetyl-D-glucosamine + G00015 <=> UDP + G00019 (R05986, EC 2.4.1.144). Catalysed by beta-1,4-mannosyl-glycoprotein beta-1,4-N-acetylglucosaminyltransferase: 129590296.
(GlcNAc)4 (Man)3 (Asn)1 => (GlcNAc)5 (Man)3 (Asn)1. UDP-N-acetyl-D-glucosamine + G00015 <=> UDP + G00020 (R05987, EC 2.4.1.145). Catalysed by alpha-1,3-mannosylglycoprotein beta-1,4-N-acetylglucosaminyltransferase A/B: 129596060.
(GlcNAc)4 (Man)3 (Asn)1 => Core fucose. GDP-L-fucose + G00015 <=> GDP + Core fucose (R05988, EC 2.4.1.68). Catalysed by glycoprotein 6-alpha-L-fucosyltransferase: 129584513.
Core fucose => (Gal)2 (GlcNAc)4 (LFuc)1 (Man)3 (Asn)1. 2 UDP-D-galactose + Core fucose <=> 2 UDP + G00017 (R05989, EC 2.4.1.38). Catalysed by beta-1,4-galactosyltransferase 1: 129589657; beta-1,4-galactosyltransferase 3: 129589580, 129594730.
(Glc)3 (GlcNAc)2 (Man)9 (PP-Dol)1 + Protein asparagine => Dolichyl diphosphate + (Glc)3 (GlcNAc)2 (Man)9 (Asn)1. Protein asparagine + G00008 <=> Dolichyl diphosphate + G00009 (R05976, EC 2.4.99.18). Catalysed by dolichyl-diphosphooligosaccharide---protein glycosyltransferase: 129581438; dolichyl-diphosphooligosaccharide---protein glycosyltransferase subunit 1 (ribophorin I): 129591260; dolichyl-diphosphooligosaccharide---protein glycosyltransferase subunit DDOST/WBP1: 129585005; dolichyl-diphosphooligosaccharide---protein glycosyltransferase subunit MAGT1/TUSC3: 129602810; oligosaccharyltransferase complex subunit OSTC: 129584035; transmembrane protein 258: 129581069; dolichyl-diphosphooligosaccharide--protein glycosyltransferase subunit KCP2: 129586868.
GDP-mannose + Dolichyl phosphate => Dolichyl phosphate D-mannose. GDP-mannose + Dolichyl phosphate <=> GDP + Dolichyl phosphate D-mannose (R01009, EC 2.4.1.83). Catalysed by dolichol-phosphate mannosyltransferase: 129596369; dolichol-phosphate mannosyltransferase subunit 3: 129581674.
(GlcNAc)2 (Man)5 (Asn)1 => (GlcNAc)3 (Man)5 (Asn)1. UDP-N-acetyl-D-glucosamine + G00012 <=> UDP + G00013 (R05983, EC 2.4.1.101). Catalysed by alpha-1,3-mannosyl-glycoprotein beta-1,2-N-acetylglucosaminyltransferase: 129595195.
Dolichyl diphosphate => Dolichyl phosphate. Dolichyl diphosphate + H2O <=> Dolichyl phosphate + Orthophosphate (R01004, EC 3.6.1.43). Catalysed by dolichyldiphosphatase: 129589271.

## Interactions and regulation (reference wiring, genes placed by orthology)
Key: -> activation, -| inhibition, => induced expression, =| repressed expression, --- binding, -+- dissociation, ..> indirect effect, -/- lost interaction, ... state change.
129588584 [MAN1B] is linked to 129585890 [MAN1A_C] (relation type not given)
129585890 [MAN1A_C] is linked to 129595195 [MGAT1] (relation type not given)

The pathway described above: N-Glycan biosynthesis - Paramacrobiotus metropolitanus
KEGG pathway pmeo00510
Class: Metabolism > Glycan biosynthesis and metabolism

N-glycans or asparagine-linked glycans are major constituents of glycoproteins in eukaryotes. N-glycans are covalently attached to asparagine with the consensus sequence of Asn-X-Ser/Thr by an N-glycosidic bond, GlcNAc b1- Asn. Biosynthesis of N-glycans begins on the cytoplasmic face of the ER membrane with the transferase reaction of UDP-GlcNAc and the lipid-like precursor P-Dol (dolichol phosphate) to generate GlcNAc a1- PP-Dol. After sequential addition of monosaccharides by ALG glycosyltransferases, the N-glycan precursor is attached by the OST (oligosaccharyltransferase) complex to the polypeptide chain that is being synthesized and translocated through the ER membrane. The protein-bound N-glycan precursor is subsequently trimmed, extended, and modified in the ER and Golgi by a complex series of reactions catalyzed by membrane-bound glycosidases and glycosyltransferases. N-glycans thus synthesized are classified into three types: high-mannose type, complex type, and hybrid type. Defects in N-glycan biosynthesis lead to a variety of human diseases known as congenital disorders of glycosylation.

## Modules complete in this genome
N-glycan precursor trimming (M00073)
